galactolipid biosynthesis I

Organism: Zea mays NC358
Source: MaizeGDB_E2P2_NC358 E2P2 pathway table (computationally predicted pathway/genome database)

Identifier: PWY-401
Synonyms: galactosylglyceride biosynthesis I; glycosylglyceride biosynthesis
Pathway class: Glycolipid Biosynthesis
Evidence in the reference record: computational

Summary (from the reference record of this pathway):
General Info Phosphoglycerides (phospholipids) are major membrane lipids found in nature which have phosphate as their hydrophilic heads. In contrast, the plant plastid (including chloroplast) membrane only has phosphoglycerides as a minor constituent. Instead, glycosylglycerides (glycolipids) are the main membrane lipids, which have sugars as their hydrophilic heads. There are three important glycosylglycerides: monogalactosyldiacylglycerol (MGDG), digalactosyldiacylglycerol (DGDG), and sulfoquinovosyldiacylglycerol (SQDG, see sulfolipid biosynthesis). Both MGDG and DGDG have galactose as the sugar group and are also known as galactolipids. SQDG has sulfoquinovose as the sugar group and is thus known as sulfolipid. All these glycosylglycerides are synthesized within the chloroplast using diacylglycerol (DAG) as the substrate. In plants, DAG and DAG-derived glycosylglycerides are classified as either prokaryotic or eukaryotic. The prokaryotic pathway uses fatty acids synthesized de novo in plastids. Because of the substrate specificity of plastid acyltransferases, the DAG pool made from the prokaryotic pathway has 16-carbon fatty acids at the sn-2 position of glycerol backbone, and 18-carbon at the sn-1 position. The C18/C16 structure is similar to that of cyanobacteria glycerolipids and is called prokaryotic. In the eukaryotic pathway, fatty acids synthesized in plastids are exported to cytosol, and are used in endoplasmic reticulum for the synthesis of DAG. Because of the substrate specificity of ER isozyme acyltransferases, the DAG pool is highly enriched with 18-carbon fatty acids at sn-1 and sn-2 positions. The C18/C18 structure is only found in eukaryotic lipids, and is thus called eukaryotic. About this pathway In Arabidopsis, MGD1 and DGD1 are responsible for the bulk of MGDG and DGDG biosynthesis, respectively. MGD2, MGD3 and DGD2 are of conditional importance in glycolipid biosynthesis when the plants are under phosphate deprivation. In addition to MGDG and DGDG, under certain circumstances, plants can synthesize higher galactosylated forms of galactoglycerolipids by a galactolipid:galactolipid galactosyltransferase (GGGT). The GGGT activity is not detectable in plants under normal growth conditions. Since GGGT activity also generates a DAG molecule, by providing DAG, it is postulated to be involved in remodeling of MGDG or triacylglycerol biosynthesis in extreme conditions.

Steps:
1. UDP-α-D-galactose + a 1,2-diacyl-sn-glycerol => a 1,2-diacyl-3-O-(β-D-galactopyranosyl)-sn-glycerol + UDP + H+ (EC 2.4.1.46; 2.4.1.46-RXN)
   enzyme: monogalactosyldiacylglycerol synthase, encoded by Zm00037ab034800, Zm00037ab261280, Zm00037ab317640
2. 2 1,2-diacyl-3-O-(β-D-galactopyranosyl)-sn-glycerol => a 1,2-diacyl-sn-glycerol + a 1,2-diacyl-3-O-[β-D-galactosyl-(1→6)-β-D-galactosyl]-sn-glycerol (EC 2.4.1.184; RXN-1226)
   no enzyme is linked to this step in the database
3. a 1,2-diacyl-3-O-(β-D-galactopyranosyl)-sn-glycerol + a 1,2-diacyl-3-O-[β-D-galactosyl-(1→6)-β-D-galactosyl]-sn-glycerol => a trigalactosyldiacylglycerol + a 1,2-diacyl-sn-glycerol (EC 2.4.1.184; RXN-9721)
   no enzyme is linked to this step in the database
4. a 1,2-diacyl-3-O-(β-D-galactopyranosyl)-sn-glycerol + a trigalactosyldiacylglycerol => a tetragalactosyldiacylglycerol + a 1,2-diacyl-sn-glycerol (EC 2.4.1.184; RXN-16635)
   no enzyme is linked to this step in the database
5. UDP-α-D-galactose + a 1,2-diacyl-3-O-(β-D-galactopyranosyl)-sn-glycerol => an α,β-digalactosyldiacylglycerol + UDP + H+ (EC 2.4.1.241; RXN-1225)
   enzyme: digalactosyldiacylglycerol synthase, encoded by Zm00037ab008990, Zm00037ab012150, Zm00037ab083890, Zm00037ab090920, Zm00037ab204290, Zm00037ab204510, Zm00037ab215010, Zm00037ab246110, Zm00037ab302340
   follows step 1

Genes (12): Zm00037ab034800, Zm00037ab261280, Zm00037ab317640, Zm00037ab008990, Zm00037ab012150, Zm00037ab083890, Zm00037ab090920, Zm00037ab204290, Zm00037ab204510, Zm00037ab215010, Zm00037ab246110, Zm00037ab302340
